Glutathione biosynthesis in Novosphingobium aerophilum

Class: Sulfur metabolism. Proteins placed by automatic annotation (unreviewed entries).

Sub-pathway: glutathione from L-cysteine and L-glutamate
Step 2 of 2: glutathione synthase (EC 6.3.2.3). Genes: gshB (H7F49_10245, A0A7X1KCA8)
  gamma-L-glutamyl-L-cysteine + glycine + ATP = glutathione + ADP + phosphate + H(+) [RHEA:13557]
